# D-Amino acid metabolism - Pseudomonas defluvii
KEGG pathway pdeu00470
Organism: Pseudomonas defluvii (Prokaryotes > Bacteria > other Gammaproteobacteria > Pseudomonas)
Genes are placed on KEGG's reference pathway by orthology. The organism may not use every step.
Only part of this genome's gene assignments is listed here.
Class: Metabolism > Metabolism of other amino acids

## Reactions
* L-Alanine <=> D-Alanine (R00401, EC 5.1.1.1). Catalysed by alanine racemase: alr (QEP73_04280).
* D-Glutamate => UDP-N-acetylmuramoyl-L-alanyl-D-glutamate. ATP + UDP-N-acetylmuramoyl-L-alanine + D-Glutamate <=> ADP + Orthophosphate + UDP-N-acetylmuramoyl-L-alanyl-D-glutamate (R02783, EC 6.3.2.9). Catalysed by UDP-N-acetylmuramoylalanine--D-glutamate ligase: murD (QEP73_00530).
* L-Glutamate <=> D-Glutamate (R00260, EC 5.1.1.3). Catalysed by glutamate racemase: murI (QEP73_08825).
* D-Phenylalanine => Phenylpyruvate. D-Phenylalanine + H2O + Quinone <=> Phenylpyruvate + Ammonia + Hydroquinone (R01374, EC 1.4.5.1). Catalysed by D-amino-acid dehydrogenase: dadA (QEP73_04290).
* LL-2,6-Diaminoheptanedioate <=> meso-2,6-Diaminoheptanedioate (R02735, EC 5.1.1.7). Catalysed by diaminopimelate epimerase: dapF (QEP73_06210).
* meso-2,6-Diaminoheptanedioate => L-Lysine. meso-2,6-Diaminoheptanedioate <=> L-Lysine + CO2 (R00451, EC 4.1.1.20). Catalysed by diaminopimelate decarboxylase: lysA (QEP73_06215), lysA (QEP73_06535).
